CTP biosynthesis via salvage pathway in Shewanella livingstonensis

Class: Pyrimidine metabolism. Proteins placed by automatic annotation (unreviewed entries).

Sub-pathway: CTP from cytidine
Step 1 of 3: uridine/cytidine kinase (EC 2.7.1.48). Genes: udk (EGC82_09915, A0A3G8LTZ9)
  uridine + ATP = UMP + ADP + H(+) [RHEA:16825]
  cytidine + ATP = CMP + ADP + H(+) [RHEA:24674]
